Citric acid cycle in Bifidobacterium thermacidophilum subsp thermacidophilum DSM 15837
Subsystem of AGORA2 Bifidobacterium thermacidophilum subsp thermacidophilum DSM 15837, a genome-scale metabolic model of Bifidobacterium thermacidophilum subsp thermacidophilum DSM 15837, version 2.01. It holds 14 reactions and 8 genes.

1. aconitase (half-reaction A, Citrate hydro-lyase) (ACONTa), EC 4.2.1.3
   Citrate <=> cis-Aconitate + H2O  (cytosol)
   Genes: g.239981.CDS.468 and g.239981.CDS.468

2. aconitase (half-reaction B, Isocitrate hydro-lyase) (ACONTb), EC 4.2.1.3
   cis-Aconitate + H2O <=> Isocitrate  (cytosol)
   Genes: g.239981.CDS.468 and g.239981.CDS.468

3. Oxaloacetate synthase, reversible (OAASr), EC 2.3.3.1, 2.3.3.3, 4.1.3.7
   Citrate + CoA + H+ <=> Acetyl-CoA + H2O + Oxaloacetate  (cytosol)
   Genes: g.239981.CDS.346 or g.239981.CDS.634

4. Malate Dehydrogenase (MDH), EC 1.1.1.299, 1.1.1.37
   L-malate + NAD+ <=> H+ + NADH + Oxaloacetate  (cytosol)

5. ITP oxaloacetate carboxy lyase adding ITP phosphoenolpyruvate forming, irreversible (OAACLi)
   ITP(3-) + Oxaloacetate => CO2 + IDP(3-) + Phosphoenolpyruvate  (cytosol)
   Genes: g.239981.CDS.672

6. phosphoenolpyruvate carboxykinase (PPCKr), EC 4.1.1.49
   ATP + Oxaloacetate <=> ADP + CO2 + Phosphoenolpyruvate  (cytosol)

7. succinate dehyrdogenase (SUCD4), EC 1.3.99.1
   FADH2 + Ubiquinone-8 <=> FAD + Ubiquinol-8  (cytosol)
   Genes: g.239981.CDS.36 and g.239981.CDS.418

8. fumarate reductase (FRD2), EC 1.3.99.1
   Fumarate + Menaquinol 8 => Menaquinone 8 + Succinate  (cytosol)
   Genes: g.239981.CDS.36 or (g.239981.CDS.36 and g.239981.CDS.418)

9. succinate dehydrogenase (SUCD1), EC 1.3.5.2
   FAD + Succinate <=> FADH2 + Fumarate  (cytosol)
   Genes: g.239981.CDS.36 and g.239981.CDS.418 and unknown gene

10. fumarate reductase (FRD3), EC 1.3.99.1
   2-Demethylmenaquinol 8 + Fumarate => 2-Demethylmenaquinone 8 + Succinate  (cytosol)
   Genes: g.239981.CDS.36 or (g.239981.CDS.36 and g.239981.CDS.418)

11. succinate dehydrogenase (irreversible) (SUCDi), EC 1.3.5.2
   Ubiquinone-8 + Succinate => Fumarate + Ubiquinol-8  (cytosol)
   Genes: g.239981.CDS.36 or (g.239981.CDS.418 and g.239981.CDS.36)

12. fumarate reductase (FRD7), EC 1.3.99.1
   Fumarate + Ubiquinol-8 => Ubiquinone-8 + Succinate  (cytosol)

13. succinyl-CoA synthetase (ADP-forming) (SUCOAS), EC 6.2.1.5
   ATP + CoA + Succinate <=> ADP + phosphate + Succinyl-CoA  (cytosol)
   Genes: g.239981.CDS.1857 and g.239981.CDS.1848

14. Fumarase (FUM), EC 4.2.1.2
   Fumarate + H2O <=> L-malate  (cytosol)